Organism: Leersia perrieri

Inferred computationally, by protein orthology, from the curated rice pathway; names of forms and residue numbers follow that pathway's proteins.

Steps, following the curated links (steps without a link are placed after those that make their inputs):

1. UDP-N-acetylmuramoylalanine--D-glutamate ligase
Reaction: UDP-N-acetylmuramoyl-L-alanine + D-Glu + ATP => UDP-N-acetylmuramoyl-L-alanyl-D-glutamate + Pi + ADP
Location: cytosol
Enzyme or catalyst: LPERR10G13680, UDP-N-acetylmuramoylalanine-D-glutamate ligase activity (EC 6.3.2.9)
Where:
  D-Glu = D-glutamic acid
  UDP-N-acetylmuramoyl-L-alanyl-D-glutamate = UDP-N-acetylmuramoyl-L-alanyl-D-glutamic acid
Leads to: step 2

2. UDP-N-acetylmuramoylalanyl-D-glutamate--2,6-diaminopimelate ligase
Reaction: UDP-N-acetylmuramoyl-L-alanyl-D-glutamate + meso-diaminopimelate + ATP => UDP-N-acetylmuramoyl-L-alanyl-D-glutamyl-meso-2,6-diaminoheptanedioate + Pi + ADP
Location: cytosol
Enzyme or catalyst: LPERR10G13680, UDP-N-acetylmuramoylalanine-D-glutamate ligase activity (EC 6.3.2.9)
Where:
  meso-diaminopimelate = meso-2,6-diaminopimelic acid
  UDP-N-acetylmuramoyl-L-alanyl-D-glutamyl-meso-2,6-diaminoheptanedioate = UDP-N-acetylmuramoyl-L-alanyl-D-gamma-glutamyl-meso-2,6-diaminoheptanedioic acid
Leads to: step 4

3. D-alanine--D-alanine ligase
Reaction: 2 D-Ala [cytosol] + ATP [cytosol] => D-alanyl-D-alanine [cytoplasm] + Pi [cytosol] + ADP [cytosol]
Enzyme or catalyst: D-alanine--D-alanine ligase [cytosol], D-alanine-D-alanine ligase activity (EC 6.3.2.4)
Where:
  D-Ala = D-alanine
  D-alanine--D-alanine ligase = any of LPERR01G06000, LPERR07G23940
Leads to: step 4

4. UDP-N-acetylmuramoylalanyl-D-glutamyl-2,6-diaminopimelate--D-alanyl- D-alanine ligase
Reaction: UDP-N-acetylmuramoyl-L-alanyl-D-glutamyl-meso-2,6-diaminoheptanedioate [cytosol] + D-alanyl-D-alanine [cytoplasm] + ATP [cytosol] => a UDP-N-acetylmuramoyl-pentapeptide [cytosol] + Pi [cytosol] + ADP [cytosol]
Enzyme or catalyst: LPERR10G13680 [cytosol], UDP-N-acetylmuramoylalanine-D-glutamate ligase activity (EC 6.3.2.9)

5. UDP-N-acetylglucosamine 1-carboxyvinyltransferase
Reaction: UDP-GlcNAc + PEP => UDP-GlcNAc-enolpyruvate + Pi
Location: cytosol
Enzyme or catalyst: LPERR02G13000, UDP-N-acetylglucosamine 1-carboxyvinyltransferase activity (EC 2.5.1.7)
Where:
  UDP-GlcNAc = UDP-N-acetyl-alpha-D-glucosamine(2-)
  PEP = phosphonatoenolpyruvate
  UDP-GlcNAc-enolpyruvate = UDP-N-acetyl-3-O-(1-carboxyvinyl)-D-glucosamine

Participating genes (4): LPERR01G06000, LPERR02G13000, LPERR07G23940, LPERR10G13680

Name of the pathway: Peptidoglycan biosynthesis I
Plant Reactome R-LPE-1119436

Parent pathway: Carbohydrate metabolism